Pathway: Bacterial secretion system - Mycolicibacterium helvum
KEGG pathway mhev03070
Organism: Mycolicibacterium helvum (Prokaryotes > Bacteria > Actinomycetota > Mycolicibacterium)
Projected from a reference pathway through KEGG orthologs, so not all of it need apply to this organism.
Class: Environmental Information Processing > Membrane transport

Gram-negative bacteria secrete a wide range of proteins whose functions include biogenesis of organelles, such as pilli and flagella, nutrient acquisition, virulence, and efflux of drugs and other toxins. Six distinct secretion systems have been shown to mediate protein export through the inner and outer membranes of Gram-negative bacteria. These pathways are highly conserved throughout the Gram-negative bacterial species. In Gram-positive bacteria, secreted proteins are commonly translocated across the single membrane by the Sec pathway or the two-arginine (Tat) pathway.

## Genes
- secD (MHEL_12150): protein translocase subunit SecD [K03072]
- MHEL_46800: hypothetical protein [K03072]
- secF (MHEL_46810): protein-export membrane protein SecF [K03074]
- secE (MHEL_12720): protein translocase subunit SecE [K03073]
- secG (MHEL_48480): preprotein translocase subunit SecG [K03075]
- secY (MHEL_11440): protein translocase subunit SecY [K03076]
- yajC (MHEL_46790): preprotein translocase subunit YajC [K03210]
- yidC (MHEL_22080): membrane protein insertase YidC [K03217]
- secA1 (MHEL_36660): protein translocase subunit SecA 1 [K03070; EC 7.4.2.8]
- secA2 (MHEL_53530): protein translocase subunit SecA 2 [K03070; EC 7.4.2.8]
- ftsY (MHEL_42980): signal recognition particle receptor FtsY [K03110]
- ffh (MHEL_43030): signal recognition particle protein [K03106; EC 3.6.5.4]
- tatA (MHEL_57410): Sec-independent protein translocase protein TatA [K03116]
- tatB (MHEL_08190): sec-independent protein translocase protein TatB [K03117]
- tatC (MHEL_57400): Sec-independent protein translocase protein TatC [K03118]
